Organism: Myceligenerans xiligouense. Proteins placed by automatic annotation (unreviewed entries).

Member: UDP-glucose 4-epimerase (EC 5.1.3.2). Genes: EDD34_2194 (A0A3N4YLN0)
  UDP-alpha-D-glucose = UDP-alpha-D-galactose [RHEA:22168]

Pathway: galactose metabolism (carbohydrate metabolism) in Myceligenerans xiligouense.
